Peptidoglycan biosynthesis in uncultured Gardnerella sp.
Subsystem of 293424.5 (emmamglass/bacterialvaginosis_interactions), a genome-scale metabolic model of uncultured Gardnerella sp.. It holds 8 reactions and 6 genes.
The model file names no subsystems; reactions are grouped by the subsystem or pathway that their identifiers have in BiGG, VMH, KEGG or MetaCyc, so a group may be only a fragment of its pathway.
The model names genes by KEGG entries, such as gvh:HMPREF9231_1087. These are probably homologs, not this organism's own genes.

1. Udp-N-Acetylmuramoyl-L-Alanyl-D-Glutamyl-L-Lysine:Alanyl-D-Alanine Ligase (Adp-Forming), EC 6.3.2.10
   UDP-N-acetylmuramoyl-L-alanyl-D-glutamyl-L-lysine + ATP + Ala-Ala ⇌ UDP-N-acetylmuramoyl-L-alanyl-D-glutamyl-L-lysyl-D-alanyl-D-alanine + ADP + Phosphate + H+  (cytosol)
   Genes: gvh:HMPREF9231_1087

2. Undecaprenyl-diphosphate phosphohydrolase, EC 3.6.1.27
   Bactoprenyl diphosphate + H2O → Phosphate + 2 H+ + Undecaprenylphosphate  (cytosol)
   Genes: avc:NCTC10951_01946 or psed:DM292_00360

3. Udpmurac(Oyl-L-Ala-D-Gamma-Glu-L-Lys-D-Ala-D-Ala):Undecaprenyl-Phosphate Phospho-N-Acetylmuramoyl-Pentapeptide-Transferase, EC 2.7.8.13
   UDPMurAc(oyl-L-Ala-D-gamma-Glu-L-Lys-D-Ala-D-Ala) + Undecaprenylphosphate ⇌ MurAc(oyl-L-Ala-D-gamma-Glu-L-Lys-D-Ala-D-Ala)-diphospho- undecaprenol + UMP  (cytosol)
   Genes: gva:HMPREF0424_1104

4. Udp-N-Acetylmuramoyl-L-Alanyl-Gamma-D-Glutamyl-Meso-2,6-Diaminopimeloyl-D-Alanyl-D-Alanine:Undecaprenyl-Phosphate Phospho-N-Acetylmuramoyl-Pentapeptide-Transferase, EC 2.7.8.13
   Undecaprenylphosphate + UDP-N-acetylmuramoyl-L-alanyl-D-glutamyl-6-carboxy-L-lysyl-D-alanyl- D-alanine ⇌ UMP + Undecaprenyl-diphospho-N-acetylmuramoyl-L-alanyl-D-glutamyl-meso-2-6-diaminopimeloyl-D-alanyl-D-alanine  (cytosol)
   Genes: gva:HMPREF0424_1104

5. Udp-N-Acetyl-D-Glucosamine:Undecaprenyl-Diphospho-N-Acetylmuramoyl-L-Alanyl-Gamma-D-Glutamyl-Meso-2,6-Diaminopimeloyl-D-Alanyl-D-Alanine 4-Beta-N-Acetylglucosaminlytransferase, EC 2.4.1.227
   Undecaprenyl-diphospho-N-acetylmuramoyl-L-alanyl-D-glutamyl-meso-2-6-diaminopimeloyl-D-alanyl-D-alanine + UDP-N-acetylglucosamine ⇌ Undecaprenyl-diphospho-N-acetylmuramoyl--N-acetylglucosamine-L-ala-D-glu-meso-2-6-diaminopimeloyl-D-ala-D-ala + UDP  (cytosol)
   Genes: lxy:O159_16300 or gva:HMPREF0424_1101

6. Udp-N-Acetyl-D-Glucosamine:N-Acetyl-Alpha-D-Muramyl(Oyl-L-Ala-Gamma-D-Glu-L-Lys-D-Ala-D-Ala)-Diphosphoundecaprenol 4-Beta-N-Acetylglucosaminlytransferase, EC 2.4.1.227
   MurAc(oyl-L-Ala-D-gamma-Glu-L-Lys-D-Ala-D-Ala)-diphospho- undecaprenol + UDP-N-acetylglucosamine ⇌ Undecaprenyl-diphospho-N-acetylmuramoyl-(N-acetylglucosamine)-L-alanyl-gamma-D-glutamyl-L-lysyl-D-alanyl-D-alanine + UDP  (cytosol)
   Genes: lxy:O159_16300 or gva:HMPREF0424_1101

7. UDP-N-acetylmuramoyl-L-alanyl-D-glutamate:L-lysine ligase, EC 6.3.2.7
   L-Lysine + ATP + UDP-N-acetylmuramoyl-L-alanyl-D-glutamate → UDP-N-acetylmuramoyl-L-alanyl-gamma-D-glutamyl-L-lysine + ADP + Phosphate + H+  (cytosol)

8. UDP-N-acetylmuramoyl-L-alanyl-D-glutamyl-L-lysine:alanyl-D-alanine, EC 6.3.2.10
   ATP + Ala-Ala + UDP-N-acetylmuramoyl-L-alanyl-gamma-D-glutamyl-L-lysine → UDPMurAc(oyl-L-Ala-D-gamma-Glu-L-Lys-D-Ala-D-Ala) + ADP + Phosphate + H+  (cytosol)